TRNA-queuosine biosynthesis in Humisphaera borealis

Class: tRNA modification. Proteins placed by automatic annotation (unreviewed entries).

Member: preQ1 synthase (EC 1.7.1.13). Genes: queF (IPV69_25575, A0A7M2WW16)
  7-aminomethyl-7-carbaguanine + 2 NADP(+) = 7-cyano-7-carbaguanine + 2 NADPH + 3 H(+) [RHEA:13409]
Member: tRNA-guanosine(34) preQ1 transglycosylase (EC 2.4.2.29). Genes: tgt (IPV69_10410, A0A7M2X1U9)
  7-aminomethyl-7-carbaguanine + guanosine(34) in tRNA = 7-aminomethyl-7-carbaguanosine(34) in tRNA + guanine [RHEA:24104]
Member: S-adenosylmethionine:tRNA ribosyltransferase-isomerase (EC 2.4.99.17). Genes: queA (IPV69_14205, A0A7M2WPU9)
  7-aminomethyl-7-carbaguanosine(34) in tRNA + S-adenosyl-L-methionine = epoxyqueuosine(34) in tRNA + adenine + L-methionine + 2 H(+) [RHEA:32155]
